Oxidative Phosphorylation in Sedimenticola selenatireducens DSM 17993
Subsystem of EMBL GEMs Sedimenticola selenatireducens DSM 17993, a genome-scale metabolic model of Sedimenticola selenatireducens DSM 17993. It holds 29 reactions and 46 genes.
The model file names no subsystems; reactions are grouped by the subsystem or pathway that their identifiers have in BiGG, VMH, KEGG or MetaCyc, so a group may be only a fragment of its pathway.

1. Glycerol-3-phosphate dehydrogenase (ubiquinone-8)
   Glycerol 3-phosphate + Ubiquinone-8 => Dihydroxyacetone phosphate + Ubiquinol-8  (cytosol)
   Genes: WP_084609815.1

2. Hydrogenase (ubiquinone-8: 2 protons)
   2 H+ [cytosol] + H2 [cytosol] + Ubiquinone-8 [cytosol] => Ubiquinol-8 [cytosol] + 2 H+ [extracellular space]
   Genes: (WP_029132834.1 and WP_029132837.1) or (WP_029131735.1 and WP_029131736.1 and WP_029131737.1)

3. Hydrogenase (ubiquinone-8: 2 protons) (periplasm)
   2 H+ [cytosol] + H2 [cytosol] + Ubiquinone-8 [cytosol] => Ubiquinol-8 [cytosol] + 2 H+ [periplasm]
   Genes: (WP_029132834.1 and WP_029132837.1) or (WP_029131735.1 and WP_029131736.1 and WP_029131737.1) or (WP_029131735.1 and WP_029131737.1 and WP_029134477.1) or (WP_029132834.1 and WP_029132835.1 and WP_029132836.1 and WP_029132837.1)

4. L-Lactate dehydrogenase (ubiquinone), EC 1.1.2.3
   L-Lactate + Ubiquinone-8 => Pyruvate + Ubiquinol-8  (cytosol)
   Genes: WP_029132644.1 and WP_029132645.1 and WP_037374757.1

5. NADPH Quinone Reductase (Ubiquinone-8)
   H+ + Nicotinamide adenine dinucleotide phosphate - reduced + Ubiquinone-8 => Nicotinamide adenine dinucleotide phosphate + Ubiquinol-8  (cytosol)
   Genes: WP_029133127.1

6. NAD transhydrogenase, EC 1.6.1.3
   Nicotinamide adenine dinucleotide + Nicotinamide adenine dinucleotide phosphate - reduced => Nicotinamide adenine dinucleotide - reduced + Nicotinamide adenine dinucleotide phosphate  (cytosol)
   Genes: WP_029132121.1 or WP_029135106.1 or (WP_029132393.1 and WP_029132395.1)

7. Nitrate reductase (Ubiquinol-8)
   2 H+ [cytosol] + Nitrate [cytosol] + Ubiquinol-8 [cytosol] => H2O [cytosol] + Nitrite [cytosol] + Ubiquinone-8 [cytosol] + 2 H+ [extracellular space]
   Genes: WP_029132613.1 and WP_029132614.1 and WP_029132615.1 and WP_029132616.1

8. Nitrite Reductase (NADH), EC 1.7.1.4
   5 H+ + 3 Nicotinamide adenine dinucleotide - reduced + Nitrite => 2 H2O + 3 Nicotinamide adenine dinucleotide + Ammonium  (cytosol)
   Genes: WP_029134437.1 and WP_029134438.1

9. Nitrate reductase (Ubiquinol-8) (periplasm)
   2 H+ [cytosol] + Nitrate [cytosol] + Ubiquinol-8 [cytosol] => H2O [cytosol] + Nitrite [cytosol] + Ubiquinone-8 [cytosol] + 2 H+ [periplasm]
   Genes: WP_029132613.1 and WP_029132614.1 and WP_029132615.1 and WP_029132616.1

10. QRr
   H+ + Nicotinamide adenine dinucleotide phosphate - reduced + Ubiquinone => Nicotinamide adenine dinucleotide phosphate + Ubiquinol  (cytosol)
   Genes: WP_029134448.1

11. Succinate dehyrdogenase
   Flavin adenine dinucleotide reduced + Ubiquinone-8 => Flavin adenine dinucleotide oxidized + Ubiquinol-8  (cytosol)
   Genes: WP_029132508.1 and WP_029132509.1 and WP_029132510.1 and WP_029132511.1

12. Succinate dehydrogenase (irreversible)
   Ubiquinone-8 + Succinate => Fumarate + Ubiquinol-8  (cytosol)
   Genes: WP_029132508.1 and WP_029132509.1 and WP_029132510.1 and WP_029132511.1

13. NAD(P) transhydrogenase, EC 1.6.1.1
   Nicotinamide adenine dinucleotide - reduced [cytosol] + Nicotinamide adenine dinucleotide phosphate [cytosol] + 2 H+ [extracellular space] => 2 H+ [cytosol] + Nicotinamide adenine dinucleotide [cytosol] + Nicotinamide adenine dinucleotide phosphate - reduced [cytosol]
   Genes: WP_029132393.1 and WP_029132395.1

14. NAD(P) transhydrogenase (periplasm), EC 1.6.1.1
   Nicotinamide adenine dinucleotide - reduced [cytosol] + Nicotinamide adenine dinucleotide phosphate [cytosol] + 2 H+ [periplasm] => 2 H+ [cytosol] + Nicotinamide adenine dinucleotide [cytosol] + Nicotinamide adenine dinucleotide phosphate - reduced [cytosol]
   Genes: WP_029132393.1 and WP_029132395.1

15. Thioredoxin reductase (NADPH), EC 1.8.1.9
   H+ + Nicotinamide adenine dinucleotide phosphate - reduced + Oxidized thioredoxin => Nicotinamide adenine dinucleotide phosphate + Reduced thioredoxin  (cytosol)
   Genes: WP_029132241.1 or WP_029134360.1 or WP_029134832.1 or WP_029134987.1 or WP_037376027.1 or (WP_029134360.1 and WP_029134562.1) or (WP_029134360.1 and WP_029134987.1)

16. CYO1b
   0.5 O2 + 2 Ferrocytochrome c C42H53FeN8O6S2 => H2O + 2 Ferricytochrome c  (cytosol)
   Genes: WP_029134189.1 and WP_029134192.1 and WP_037375638.1 and WP_037375640.1

17. CYO1 KT
   2 H+ [cytosol] + Ubiquinol-8 [cytosol] + 2 Ferricytochrome c [cytosol] => Ubiquinone-8 [cytosol] + 2 H+ [periplasm] + 2 Ferrocytochrome c C42H53FeN8O6S2 [cytosol]
   Genes: WP_029133627.1 and WP_029133628.1 and WP_029133629.1

18. Cytochrome oxidase bd (plastocianine-8  2 protons) (periplasm)
   0.5 O2 + Plastoquinol => H2O + Plastoquinone  (periplasm)
   Genes: WP_029134597.1 and WP_037375920.1

19. NAD(P)H dehydrogenase (plastoquinone-8 & 3 protons) (periplasm)
   4 H+ [cytosol] + Nicotinamide adenine dinucleotide - reduced [cytosol] + Plastoquinone [periplasm] => Nicotinamide adenine dinucleotide [cytosol] + 3 H+ [periplasm] + Plastoquinol [periplasm]

20. Hydrogenase (menaquinone8: 2 protons) (periplasm)
   2 H+ [cytosol] + H2 [cytosol] + Menaquinone 8 [cytosol] => Menaquinol 8 [cytosol] + 2 H+ [periplasm]
   Genes: (WP_029132834.1 and WP_029132837.1) or (WP_029131735.1 and WP_029131736.1 and WP_029131737.1) or (WP_029131735.1 and WP_029131737.1 and WP_029134477.1) or (WP_029132834.1 and WP_029132835.1 and WP_029132836.1 and WP_029132837.1)

21. Nitrate reductase (Menaquinol-8)
   2 H+ [cytosol] + Menaquinol 8 [cytosol] + Nitrate [cytosol] => H2O [cytosol] + Menaquinone 8 [cytosol] + Nitrite [cytosol] + 2 H+ [extracellular space]
   Genes: WP_029132613.1 and WP_029132614.1 and WP_029132615.1 and WP_029132616.1

22. L-Lactate dehydrogenase (menaquinone), EC 1.1.2.3
   L-Lactate + Menaquinone 8 => Menaquinol 8 + Pyruvate  (cytosol)
   Genes: WP_029132644.1 and WP_029132645.1 and WP_037374757.1

23. Nitrate reductase (Menaquinol-8) (periplasm)
   2 H+ [cytosol] + Menaquinol 8 [cytosol] + Nitrate [cytosol] => H2O [cytosol] + Menaquinone 8 [cytosol] + Nitrite [cytosol] + 2 H+ [periplasm]
   Genes: WP_029132613.1 and WP_029132614.1 and WP_029132615.1 and WP_029132616.1

24. NADH dehydrogenase (menaquinone-8 & 0 protons)
   H+ + Menaquinone 8 + Nicotinamide adenine dinucleotide - reduced => Menaquinol 8 + Nicotinamide adenine dinucleotide  (cytosol)
   Genes: WP_029135035.1

25. NADPH Quinone Reductase (Menaquinone-8)
   H+ + Menaquinone 8 + Nicotinamide adenine dinucleotide phosphate - reduced => Menaquinol 8 + Nicotinamide adenine dinucleotide phosphate  (cytosol)
   Genes: WP_029135035.1

26. Hydrogenase (Demethylmenaquinone-8: 2 protons), EC 1.18.99.1
   2-Demethylmenaquinone 8 [cytosol] + 2 H+ [cytosol] + H2 [cytosol] => 2-Demethylmenaquinol 8 [cytosol] + 2 H+ [extracellular space]
   Genes: (WP_029132834.1 and WP_029132837.1) or (WP_029131735.1 and WP_029131736.1 and WP_029131737.1)

27. Tetrathionate Dehydrogenase Demethylmenaquinol 8 periplasm
   2-Demethylmenaquinol 8 [cytosol] + Tetrathionate [periplasm] => 2-Demethylmenaquinone 8 [cytosol] + 2 H+ [periplasm] + 2 Thiosulfate [periplasm]

28. Hydrogenase (Demethylmenaquinone-8: 2 protons) (periplasm), EC 1.18.99.1
   2-Demethylmenaquinone 8 [cytosol] + 2 H+ [cytosol] + H2 [cytosol] => 2-Demethylmenaquinol 8 [cytosol] + 2 H+ [periplasm]
   Genes: (WP_029132834.1 and WP_029132837.1) or (WP_029131735.1 and WP_029131736.1 and WP_029131737.1) or (WP_029131735.1 and WP_029131737.1 and WP_029134477.1) or (WP_029132834.1 and WP_029132835.1 and WP_029132836.1 and WP_029132837.1)

29. Trimethylamine N-oxide reductase (demethylmenaquinol 8) (periplasm)
   2-Demethylmenaquinol 8 [cytosol] + H+ [periplasm] + Trimethylamine N-oxide [periplasm] => 2-Demethylmenaquinone 8 [cytosol] + H2O [periplasm] + Trimethylamine [periplasm]
   Genes: WP_029134114.1 and WP_037374543.1